Organism: Bacteroides fluxus YIT 12057. Proteins placed by automatic annotation (unreviewed entries).

Other members. Genes: HMPREF9446_00550 (F3PPB0)

Pathway: L-arabinan degradation (glycan metabolism) in Bacteroides fluxus YIT 12057.
